Pathway: Polyketide sugar unit biosynthesis - Janthinobacterium svalbardensis
KEGG pathway jsv00523
Organism: Janthinobacterium svalbardensis (Prokaryotes > Bacteria > Betaproteobacteria > Janthinobacterium)
Projected from a reference pathway through KEGG orthologs, so not all of it need apply to this organism.
Class: Metabolism > Metabolism of terpenoids and polyketides

[dTDP-L-Rha biosynthesis, Glc-1P => dTDP-L-Rha (module M00793, complete in this genome)]
1. D-Glucose 1-phosphate => dTDP-glucose. dTTP + D-Glucose 1-phosphate <=> Diphosphate + dTDP-glucose (R02328, EC 2.7.7.24). Catalysed by glucose-1-phosphate thymidylyltransferase: rfbA (CNX70_24655), rfbA (CNX70_26910).
2. dTDP-glucose => dTDP-4-oxo-6-deoxy-D-glucose. dTDP-glucose <=> dTDP-4-oxo-6-deoxy-D-glucose + H2O (R06513, EC 4.2.1.46). Catalysed by dTDP-glucose 4,6-dehydratase: rfbB (CNX70_24660), rfbB (CNX70_26905).
3. dTDP-4-oxo-6-deoxy-D-glucose <=> dTDP-4-dehydro-beta-L-rhamnose (R06514, EC 5.1.3.13). Catalysed by dTDP-4-dehydrorhamnose 3,5-epimerase: rfbC (CNX70_24650), rfbC (CNX70_26915).
4. dTDP-4-dehydro-beta-L-rhamnose => dTDP-L-rhamnose. dTDP-L-rhamnose + NADP+ <=> dTDP-4-dehydro-beta-L-rhamnose + NADPH + H+ (R02777, EC 1.1.1.133). Catalysed by dTDP-4-dehydrorhamnose reductase: rfbD (CNX70_24645).

[Further reactions]
- dTDP-6-deoxy-beta-L-talose <=> dTDP-L-rhamnose (R10279, EC 5.1.3.25). Catalysed by dTDP-L-rhamnose 4-epimerase: CNX70_24605.

[Modules complete in this genome]
- dTDP-L-Rha biosynthesis, Glc-1P => dTDP-L-Rha (M00793)
